Phospholipid metabolism in Bacillus manliponensis

Class: Lipid metabolism. Proteins placed by automatic annotation (unreviewed entries).

Member: acyl phosphate:glycerol-3-phosphate acyltransferase (EC 2.3.1.275). Genes: plsY (BAMA_03370, A0A073JUU3), plsY (BAMA_06440, A0A073JVD5), plsY (BAMA_16590, A0A073JYH4)
  an acyl phosphate + sn-glycerol 3-phosphate = a 1-acyl-sn-glycero-3-phosphate + phosphate [RHEA:34075]
Member: phosphate acyltransferase (EC 2.3.1.274). Genes: plsX (BAMA_08620, A0A073KEU1)
  a fatty acyl-[ACP] + phosphate = an acyl phosphate + holo-[ACP] [RHEA:42292]
